# Cadherin signaling - Protobothrops mucrosquamatus (Taiwan habu)
KEGG pathway pmur04519
Organism: Protobothrops mucrosquamatus (Taiwan habu) (Eukaryotes > Animals > Reptiles > Squamata)
Derived from the reference map by orthology, which does not show that the pathway is active here.

Interactions and regulation (reference wiring, genes placed by orthology)
  Key: -> activation, -| inhibition, => induced expression, =| repressed expression, --- binding, -+- dissociation, ..> indirect effect, -/- lost interaction, ... state change.
  the complex of WASF1 + ABI2 + BRK1 + NCKAP1L/NCKAP1 + CYFIP1/CYFIP2 -> ARPC5 group (ARPC5, ARPC5L, ARPC4, ARPC3, ARPC1B, ACTR3, ACTR3B, ACTR2, ARPC2, 107299818 [ARPC1A_B])
  ARPC5 group -> ACTG1/107298106 [ACTB_G1]
  WNT16 group (WNT16, WNT4, WNT1, WNT2B, WNT3A, WNT3, WNT5A, WNT5B, WNT6, WNT7B, WNT8A, WNT8B, WNT10A, WNT9A, WNT9B, 107285548 [WNT7], 107298589 [WNT10], 107300607 [WNT11], 107301123 [WNT11]) -> the complex of LRP6/107285827 [LRP5_6] + FZD9 group (FZD9, FZD10, FZD2, FZD8, FZD5, FZD3, FZD1, FZD4, FZD6, 107294763 [FZD1_7])
  the complex of LRP6/107285827 [LRP5_6] + FZD9 group -> DVL1/DVL3/DVL2
  DVL1/DVL3/DVL2 -| the complex of GSK3B + AXIN2/107283957 [AXIN1] + APC2/APC
  CDH2 group (CDH2, CDH5, CDH7, CDH11, CDH13, CDH15, CDH17, CDH20, CDH26, CDH23, CDH22, 107283491 [CDH1], 107292003 [CDH4], 107282946 [CDH10], 107282945 [CDH12], 107289679 [CDH19], 107283520 [CDH1]) -+- CTNND1/107295838 [CTNND2]; CTNNB1/107294550 [CTNNB1]
  CTNND1/107295838 [CTNND2] -> VAV1/VAV2/107298472 [VAV]
  CTNND1/107295838 [CTNND2] -| RHOA/107288688 [RHOA]/107296007 [RHOA]
  VAV1/VAV2/107298472 [VAV] -> CDC42; RAC1/RAC2/RAC3
  RHOA/107288688 [RHOA]/107296007 [RHOA] -> ROCK1/ROCK2
  ROCK1/ROCK2 -> CHUK group (CHUK, IKBKB, IKBKG, 114923654 [IKBKA]) (indirect effect)
  CHUK group phosphorylates NFKBIA
  NFKBIA -+- the complex of NFKB1 + RELA
  CTNNB1/107294550 [CTNNB1] -> CTNNB1/107294550 [CTNNB1] (indirect effect)
  CTNNB1/107294550 [CTNNB1] -+- CTNNA1/107288957 [CTNNA]/107298158 [CTNNA]
  CTNNB1/107294550 [CTNNB1] -> the complex of LEF1 group (LEF1, TCF7, TCF7L2, TCF7L1) + CREBBP/EP300
  CTNNA1/107288957 [CTNNA]/107298158 [CTNNA] -| CHUK group
  GSK3B -| CTNNB1/107294550 [CTNNB1] (phosphorylation)
  the complex of 107299452 [PCDHA] + 107299398 [PCDHB]/107299433 [PCDHB] + 107299197 [PCDHGC] -| PTK2B
  PTK2B -| RAC1/RAC2/RAC3
  PTK2B -| GSK3B (phosphorylation)
  RAC1/RAC2/RAC3 -> WASF1
  107299197 [PCDHGC] -> AXIN2/107283957 [AXIN1] (indirect effect)
  AXIN2/107283957 [AXIN1] -> the complex of GSK3B + APC2/APC + CSNK1A1
  107299197 [PCDHGC] -| CTNNB1/107294550 [CTNNB1]
  PPP1R1B -| PPP1CC/PPP1CB/PPP1CA
  CDH2 group --- CTNNB1/107294550 [CTNNB1]; JUP; CTNND1/107295838 [CTNND2]
  CDH2 group -> EGFR/ERBB2; FGFR1; MET; FLT4/KDR; IGF1R; PDGFRA/107294993 [PDGFRB]
  CTNND1/107295838 [CTNND2] -> ARHGAP35
  ARHGAP35 -| RHOA/107288688 [RHOA]/107296007 [RHOA]
  JUP --- CTNNA1/107288957 [CTNNA]/107298158 [CTNNA]
  CTNNA1/107288957 [CTNNA]/107298158 [CTNNA] --- WTIP/LIMD1; ACTG1/107298106 [ACTB_G1]; FMN1 group (FMN1, AFDN, LIMA1, TJP1, VCL, ACTN1, ACTN4)
  CTNNA1/107288957 [CTNNA]/107298158 [CTNNA] -> the complex of WWC1 + NF2/107288565 [NF2]
  WTIP/LIMD1 -> the complex of TEAD2/TEAD3/TEAD1 + YAP1/WWTR1 (indirect effect)
  WTIP/LIMD1 -| the complex of LATS2/LATS1 + MOB1B
  the complex of LATS2/LATS1 + MOB1B -| the complex of TEAD2/TEAD3/TEAD1 + YAP1/WWTR1 (phosphorylation)
  FMN1 group --- ACTG1/107298106 [ACTB_G1]
  CTNNB1/107294550 [CTNNB1] --- CTNNA1/107288957 [CTNNA]/107298158 [CTNNA]
  WWC1 -> the complex of LATS2/LATS1 + MOB1B
  NF2/107288565 [NF2] -> the complex of SAV1 + STK3
  the complex of SAV1 + STK3 -> LATS2/LATS1 (phosphorylation)
  PCDH9 group (PCDH9, PCDH20, PCDH1, PCDH7, 107295706 [PCDHD1]) -| PPP1CC/PPP1CB/PPP1CA; CTNNB1/107294550 [CTNNB1]
  PCDH8 group (PCDH8, PCDH17, PCDH10, PCDH18, PCDH19, 107283617 [PCDH12_17_18]) -> the complex of GSK3B + APC2/APC + CSNK1A1 (indirect effect)
  PCDH8 group -> TAOK2/TAOK3/107291272 [TAO]
  PCDH8 group --- CDH2/CDH11
  MAPK12 group (MAPK12, MAPK11, MAPK14, MAPK13) -> the complex of CDH2 + PCDH8 group + TAOK2/TAOK3/107291272 [TAO]
  EGFR/ERBB2 -> RRAS group (RRAS, RRAS2, MRAS, HRAS, KRAS, NRAS, 107282493 [KRAS], 107296269 [KRAS]) (indirect effect)
  RRAS group -> 107295520 [RAF1]
  107295520 [RAF1] -> MAP2K1/MAP2K2 (phosphorylation)
  MAP2K1/MAP2K2 -> MAPK1/107282702 [ERK]/107293871 [ERK] (phosphorylation)
  PCDH8 group --- CDH2; the complex of WASF1 + ABI2 + BRK1 + NCKAP1L/NCKAP1 + CYFIP1/CYFIP2
  the complex of WASF1 + ABI2 + BRK1 + NCKAP1L/NCKAP1 + CYFIP1/CYFIP2 -> ARPC5 group
  ACTG1/107298106 [ACTB_G1] -> CDH2; GABRR1 group (GABRR1, GABRR3, GABRA3, GABRB3, GABRB2, GABRD, GABRG2, GABRP, 107296172 [GABRR], 107283474 [GABRA], 107286107 [GABRA], 107290672 [GABRA], 107293183 [GABRA], 107293758 [GABRB], 107283472 [GABRG], 107303266 [GABRQ]) (indirect effect)
  PCDH8 group --- GABRR1 group
  ERBIN -| SHOC2
  SHOC2 -> RRAS group
  PKP1 -| the complex of YWHAE/YWHAG + YAP1/WWTR1
  PKP2 -> YAP1/WWTR1 (indirect effect)
  PCDH15/107292515 [PCDH15] --- CDH23
  CDH23 --- USH1C/USH1G
  USH1C/USH1G --- MYO1F group (MYO1F, MYO1E, MYO1H, MYO1B, MYO1C, MYO7A, 107286289 [MYO1], 107288512 [MYO1], 107295576 [MYO1], 107298846 [MYO1], 107299943 [MYO1])
  CDH23 --- PCDH15/107292515 [PCDH15]
  PCDH15/107292515 [PCDH15] --- the complex of LHFPL2 group (LHFPL2, LHFPL6, LHFPL4, LHFPL5, 107286568 [LHFPL], 107297207 [LHFPL]) + TMIE + TMC1 group (TMC1, TMC3, TMC2, TMC6, TMC5, TMC7, 107283316 [TMC]) + CIB2
  WNT16 group -> the complex of LRP6/107285827 [LRP5_6] + FZD9 group
  the complex of LRP6/107285827 [LRP5_6] + FZD9 group -> CTNNB1/107294550 [CTNNB1] (indirect effect)
  CTNNB1/107294550 [CTNNB1] -> the complex of LEF1 group + CREBBP/EP300
  the complex of DSG2/107292943 [DSG4] + 107292944 [DSC2]/107292945 [DSC2] --- the complex of PKP3/PKP1/PKP2 + DSP + JUP
  the complex of DSG2/107292943 [DSG4] + 107292944 [DSC2]/107292945 [DSC2] -> GJA1; SCN3B group (SCN3B, SCN1B, SCN2B, SCN4B, 107303298 [SCN5A]) (indirect effect)
  the complex of PKP3/PKP1/PKP2 + DSP + JUP --- KRT18 group (KRT18, KRT24, KRT8, DES, VIM, 107291485 [KRT1], 107303022 [KRT1], 107303023 [KRT1], 107303024 [KRT1], 107303091 [KRT1], 107303092 [KRT1], 107303093 [KRT1], 107303095 [KRT1], 107303119 [KRT1], 107303120 [KRT1], 107303121 [KRT1], 107303122 [KRT1], 107303123 [KRT1], 107284963 [KRT2], 107284973 [KRT2], 107284982 [KRT2], 107284991 [KRT2], 107285009 [KRT2], 107285020 [KRT2], 107291466 [KRT2], 107292785 [KRT2], 107292789 [KRT2], 107292791 [KRT2], 107292792 [KRT2], 107292794 [KRT2], 107298626 [KRT2], 107298627 [KRT2])
  JUP -| CTNNB1/107294550 [CTNNB1]
  DCHS1 --- 107299354 [FAT4]
  107299354 [FAT4] --- AMOTL2/AMOTL1; the complex of MPDZ + PALS1; ATN1/107298177 [RERE]
  CELSR2/CELSR1/107295484 [CELSR3] --- the complex of CELSR2/CELSR1/107295484 [CELSR3] + VANGL2
  FAT3/FAT2/FAT1 --- ATN1/107298177 [RERE]; ABI2 group (ABI2, NCKAP1L, NCKAP1, CYFIP1, CYFIP2, BRK1, WASF1); EVL/ENAH/VASP
  VANGL2 -> PRICKLE3 group (PRICKLE3, PRICKLE4, 107283825 [PRICKLE], 107294920 [PRICKLE])
  WNT5A group (WNT5A, WNT5B, 107300607 [WNT11], 107301123 [WNT11]) -> the complex of CELSR2/CELSR1/107295484 [CELSR3] + FZD9 group
  the complex of CELSR2/CELSR1/107295484 [CELSR3] + FZD9 group -> the complex of DVL1/DVL3/DVL2 + ANKRD6
  the complex of DVL1/DVL3/DVL2 + ANKRD6 -> DAAM2/DAAM1
  the complex of DVL1/DVL3/DVL2 + ANKRD6 -> RAC1/RAC2/RAC3 (indirect effect)
  DAAM2/DAAM1 -+- RHOA/107288688 [RHOA]/107296007 [RHOA]
  RHOA/107288688 [RHOA]/107296007 [RHOA] -> MAPK8/MAPK9/MAPK10 (indirect effect)
  RAC1/RAC2/RAC3 -> MAPK8/MAPK9/MAPK10 (indirect effect)

Genes
  WNT2B (107300573): protein Wnt-2b [K00182]
  WNT3A (107286014): protein Wnt-3a [K00312]
  WNT3 (107303109): proto-oncogene Wnt-3 [K00312]
  WNT4 (107290018): protein Wnt-4 [K00408]
  WNT5A (107292714): protein Wnt-5a isoform X1 [K00444]
  WNT5B (107294505): protein Wnt-5b isoform X1 [K00444]
  WNT6 (107292513): protein Wnt-6 [K00445]
  107285548: wingless-type MMTV integration site family, member 7 [K00572]
  WNT7B (107287015): protein Wnt-7b [K00572]
  WNT8A (107289015): protein Wnt-8a [K00714]
  WNT8B (107292979): protein Wnt-8b [K00714]
  WNT9A (107285998): protein Wnt-9a [K01064]
  WNT9B (107303007): protein Wnt-9b [K01064]
  WNT10A (107292514): protein Wnt-10a [K01357]
  107298589: wingless-type MMTV integration site family, member 10 [K01357]
  107300607: wingless-type MMTV integration site family, member 11 [K01384]
  107301123: wingless-type MMTV integration site family, member 11 [K01384]
  WNT16 (107293140): protein Wnt-16 [K01558]
  APC2 (107282849): adenomatous polyposis coli protein 2 [K02085]
  APC (107293244): adenomatous polyposis coli protein [K02085]
  CTNNB1 (107293683): catenin beta-1 isoform X1 [K02105]
  107294550: catenin beta 1 [K02105]
  107283957: axin-1 [K02157]
  FZD2 (107302372): frizzled-2 [K02235]
  FZD3 (107295746): frizzled-3 [K02329]
  DVL1 (107287527): segment polarity protein dishevelled homolog DVL-1 [K02353]
  DVL3 (107294971): segment polarity protein dishevelled homolog DVL-3 [K02353]
  DVL2 (107295342): segment polarity protein dishevelled homolog DVL-2 [K02353]
  FZD4 (107302945): frizzled-4 [K02354]
  FZD8 (107284016): frizzled-8 [K02375]
  FZD5 (107286159): frizzled-5 [K02375]
  FZD6 (107297647): frizzled-6 [K02376]
  FZD1 (107286840): frizzled-1 [K02432]
  107294763: frizzled-7 [K02432]
  NFKB1 (107299002): nuclear factor NF-kappa-B p105 subunit [K02580]
  TCF7 (107294908): transcription factor 7 [K02620]
  HRAS (107287923): GTPase HRas [K02833]
  FZD9 (107284704): frizzled-9 [K02842]
  FZD10 (107297629): frizzled-10 [K02842]
  107285827: low density lipoprotein receptor-related protein 5/6 [K03068]
  LRP6 (107286273): low-density lipoprotein receptor-related protein 6 [K03068]
  GSK3B (107286129): glycogen synthase kinase-3 beta [K03083; EC 2.7.11.26]
  WNT1 (107287780): proto-oncogene Wnt-1 [K03209]
  EGFR (107284695): epidermal growth factor receptor isoform X2 [K04361; EC 2.7.10.1]
  FGFR1 (107289991): LOW QUALITY PROTEIN: fibroblast growth factor receptor 1 [K04362; EC 2.7.10.1]
  PDGFRA (107298631): platelet-derived growth factor receptor alpha [K04363; EC 2.7.10.1]
  107295520: RAF proto-oncogene serine/threonine-protein kinase [K04366; EC 2.7.11.1]
  MAP2K1 (107283932): dual specificity mitogen-activated protein kinase kinase 1 [K04368; EC 2.7.12.2]
  MAP2K2 (107295320): dual specificity mitogen-activated protein kinase kinase 2 [K04369; EC 2.7.12.2]
  107282702: mitogen-activated protein kinase 1-like [K04371; EC 2.7.11.24]
  MAPK1 (107293420): mitogen-activated protein kinase 1 [K04371; EC 2.7.11.24]
  107293871: mitogen-activated protein kinase 1 [K04371; EC 2.7.11.24]
  AXIN2 (107288332): axin-2 [K04385]
  RAC1 (107285491): ras-related C3 botulinum toxin substrate 1 isoform X1 [K04392]
  CDC42 (107290017): cell division control protein 42 homolog isoform X1 [K04393]
  STK3 (107285264): serine/threonine kinase 3 [K04412]
  TAOK2 (107282710): thousand and one amino acid protein kinase [K04429; EC 2.7.11.1]
  TAOK3 (107288794): thousand and one amino acid protein kinase [K04429; EC 2.7.11.1]
  107291272: thousand and one amino acid protein kinase [K04429; EC 2.7.11.1]
  MAPK8 (107293954): mitogen-activated protein kinase 8 isoform X3 [K04440; EC 2.7.11.24]
  MAPK9 (107294632): mitogen-activated protein kinase 9 [K04440; EC 2.7.11.24]
  MAPK10 (107303183): mitogen-activated protein kinase 10 isoform X1 [K04440; EC 2.7.11.24]
  MAPK12 (107286325): mitogen-activated protein kinase 12 [K04441; EC 2.7.11.24]
  MAPK11 (107286326): mitogen-activated protein kinase 11 [K04441; EC 2.7.11.24]
  MAPK14 (107292823): mitogen-activated protein kinase 14 isoform X1 [K04441; EC 2.7.11.24]
  MAPK13 (107292825): mitogen-activated protein kinase 13 [K04441; EC 2.7.11.24]
  CHUK (107291445): inhibitor of nuclear factor kappa-B kinase subunit alpha [K04467; EC 2.7.11.10]
  114923654: inhibitor of nuclear factor kappa-B kinase subunit alpha [K04467; EC 2.7.11.10]
  TCF7L1 (107286235): transcription factor 7-like 1 [K04490]
  TCF7L2 (107286251): transcription factor 7-like 2 isoform X1 [K04491]
  LEF1 (107302616): lymphoid enhancer-binding factor 1 [K04492]
  CREBBP (107283968): CREB-binding protein [K04498; EC 2.3.1.48]
  EP300 (107285414): histone acetyltransferase p300 [K04498; EC 2.3.1.48]
  PSEN1 (107294171): presenilin-1 [K04505; EC 3.4.23.-]
  VANGL2 (107288752): vang-like protein 2 [K04510]
  107283825: prickle [K04511]
  PRICKLE3 (107286556): prickle planar cell polarity protein 3 [K04511]
  PRICKLE4 (107293963): prickle-like protein 4 [K04511]
  107294920: prickle [K04511]
  DAAM2 (107290723): disheveled-associated activator of morphogenesis 2 [K04512]
  DAAM1 (107294586): disheveled-associated activator of morphogenesis 1 isoform X2 [K04512]
  RHOA (107288686): transforming protein RhoA [K04513]
  107288688: Ras homolog gene family, member A [K04513]
  107296007: Ras homolog gene family, member A [K04513]
  ROCK1 (107285298): rho-associated protein kinase 1 [K04514; EC 2.7.11.39]
  PSEN2 (107291203): presenilin-2 isoform X1 [K04522; EC 3.4.23.-]
  CELSR1 (107294521): cadherin EGF LAG seven-pass G-type receptor 1 [K04600]
  CELSR2 (107302529): cadherin EGF LAG seven-pass G-type receptor 2 [K04601]
  107295484: cadherin EGF LAG seven-pass G-type receptor 3-like [K04602]
  NFKBIA (107290218): NF-kappa-B inhibitor alpha [K04734]
  RELA (107297118): transcription factor p65 [K04735]
  107303298: sodium channel protein type 5 subunit alpha-like [K04838]
  SCN1B (107287564): voltage-gated sodium channel type I beta [K04845]
  SCN2B (107284821): voltage-gated sodium channel type II beta [K04846]
  SCN3B (107286486): voltage-gated sodium channel type III beta [K04847]
  SCN4B (107284822): voltage-gated sodium channel type IV beta [K04848]
  ERBB2 (107303070): receptor tyrosine-protein kinase erbB-2 [K05083; EC 2.7.10.1]
  IGF1R (107290589): insulin-like growth factor 1 receptor [K05087; EC 2.7.10.1]
  107294993: platelet-derived growth factor receptor beta [K05089; EC 2.7.10.1]
  FLT4 (107296517): vascular endothelial growth factor receptor 3 [K05097; EC 2.7.10.1]
  KDR (107295912): kinase insert domain protein receptor [K05098; EC 2.7.10.1]
  MET (107285371): hepatocyte growth factor receptor [K05099; EC 2.7.10.1]
  107298739: RYK receptor-like tyrosine kinase [K05128; EC 2.7.10.1]
  107299461: RYK receptor-like tyrosine kinase [K05128; EC 2.7.10.1]
  107283474: gamma-aminobutyric acid receptor subunit alpha [K05175]
  107286107: gamma-aminobutyric acid receptor subunit alpha [K05175]
  107290672: gamma-aminobutyric acid receptor subunit alpha [K05175]
  107293183: gamma-aminobutyric acid receptor subunit alpha [K05175]
  GABRA3 (107303191): gamma-aminobutyric acid receptor subunit alpha-3 [K05175]
  GABRB3 (107283473): gamma-aminobutyric acid receptor subunit beta-3 [K05181]
  GABRB2 (107290670): gamma-aminobutyric acid receptor subunit beta-2 isoform X1 [K05181]
  107293758: gamma-aminobutyric acid receptor subunit beta [K05181]
  GABRD (107290695): gamma-aminobutyric acid receptor subunit delta [K05184]
  107283472: gamma-aminobutyric acid receptor subunit gamma [K05186]
  GABRG2 (107288850): gamma-aminobutyric acid receptor subunit gamma-2 [K05186]
  GABRP (107287458): gamma-aminobutyric acid receptor subunit pi [K05189]
  107296172: gamma-aminobutyric acid receptor subunit rho [K05190]
  GABRR1 (107296805): gamma-aminobutyric acid receptor subunit rho-1 [K05190]
  GABRR3 (107302760): gamma-aminobutyric acid receptor subunit rho-3 [K05190]
  107303266: gamma-aminobutyric acid receptor subunit theta [K05192]
  ATN1 (107285776): atrophin-1 (dentatorubral-pallidoluysian atrophy protein) [K05626]
  107298177: arginine-glutamic acid dipeptide repeats protein [K05628]
  107283491: B-cadherin-like [K05689, K06796]
  107283520: B-cadherin [K05689]
  CTNND1 (107295696): catenin delta-1 [K05690]
  107288957: catenin alpha-3 [K05691]
  CTNNA1 (107289867): catenin alpha-1 [K05691]
  107298158: catenin alpha-2 [K05691]
  ACTG1 (107286753): actin, cytoplasmic 2 [K05692]
  107298106: actin, cytoplasmic 1 [K05692]
  ACTN1 (107285832): alpha-actinin-1 isoform X2 [K05699]
  ACTN4 (107295483): alpha-actinin-4 [K05699]
  VCL (107287903): vinculin [K05700]
  TJP1 (107293008): tight junction protein ZO-1 [K05701]
  AFDN (107289612): afadin isoform X2 [K05702]
  VAV1 (107285124): proto-oncogene vav [K05730]
  VAV2 (107291022): guanine nucleotide exchange factor VAV2 isoform X1 [K05730]
  107298472: guanine nucleotide exchange factor VAV [K05730]
  ARHGAP35 (107291936): rho GTPase-activating protein 35 [K05732]
  ENAH (107299157): enabled [K05746]
  CYFIP1 (107284256): cytoplasmic FMR1 interacting protein [K05749]
  CYFIP2 (107302958): cytoplasmic FMR1 interacting protein [K05749]
  NCKAP1L (107288178): NCK-associated protein 1 [K05750]
  NCKAP1 (107292633): NCK-associated protein 1 [K05750]
  ABI2 (107290642): abl interactor 2 [K05751]
  BRK1 (107288700): chromosome 3 open reading frame 10 [K05752]
  WASF1 (107297819): wiskott-Aldrich syndrome protein family member 1 [K05753]
  ARPC5 (107284983): actin-related protein 2/3 complex subunit 5 [K05754]
  ARPC5L (107296783): actin-related protein 2/3 complex subunit 5-like protein isoform X1 [K05754]
  ARPC4 (107298182): actin-related protein 2/3 complex subunit 4 isoform X1 [K05755]
  ARPC3 (107285466): actin-related protein 2/3 complex subunit 3 [K05756]
  107299818: actin-related protein 2/3 complex subunit 1A [K05757]
  ARPC1B (107299820): actin-related protein 2/3 complex subunit 1B [K05757]
  ARPC2 (107291465): actin-related protein 2/3 complex subunit 2 isoform X1 [K05758]
  PTK2B (107293495): focal adhesion kinase 2 [K05871; EC 2.7.10.2]
  PALS1 (107285846): MAGUK p55 subfamily member 5 [K06091]
  MPDZ (107288228): multiple PDZ domain protein [K06095]
  AMOTL2 (107287134): angiomotin-like protein 2 [K06104]
  AMOTL1 (107294582): angiomotin-like protein 1 [K06104]
  PSENEN (107288031): gamma-secretase subunit PEN-2 [K06170]
  NCSTN (107288746): nicastrin [K06171]
  107287343: gamma-secretase subunit Aph-1b-like [K06172]
  APH1A (107289943): gamma-secretase subunit APH-1A [K06172]
  PPP1CC (107286959): serine/threonine-protein phosphatase PP1-gamma catalytic subunit isoform X1 [K06269; EC 3.1.3.16]
  PPP1CB (107298021): serine/threonine-protein phosphatase PP1-beta catalytic subunit isoform X1 [K06269; EC 3.1.3.16]
  PPP1CA (107302715): serine/threonine-protein phosphatase PP1-alpha catalytic subunit [K06269; EC 3.1.3.16]
  VASP (107291638): LOW QUALITY PROTEIN: vasodilator-stimulated phosphoprotein [K06274]
  CDH5 (107288892): cadherin-5 [K06533]
  YWHAE (107289560): 14-3-3 protein epsilon [K06630]
  MOB1B (107289781): MOB kinase activator 1 [K06685]
  ADAM10 (107283154): disintegrin and metalloproteinase domain-containing protein 10 [K06704; EC 3.4.24.81]
  CDH2 (107290361): cadherin-2 [K06736]
  107292003: cadherin 4, type 1, R-cadherin [K06797]
  CDH7 (107288190): cadherin 7, type 2 [K06799]
  107282946: cadherin 10, type 2, T2-cadherin [K06802]
  CDH11 (107287444): cadherin 11, type 2, OB-cadherin [K06803]
  107282945: cadherin 12, type 2, N-cadherin 2 [K06804]
  107289679: cadherin 19, type 2 [K06806]
  CDH20 (107283575): cadherin 20, type 2 [K06807]
  CDH13 (107282644): cadherin-13 [K06808]
  CDH15 (107283507): cadherin 15, M-cadherin [K06809]
  CDH17 (107292744): cadherin 17, LI cadherin [K06811]
  CDH22 (107296123): cadherin 22 [K06812]
  CDH23 (107285429): cadherin 23 [K06813]
  IKBKB (107287960): inhibitor of nuclear factor kappa-B kinase subunit beta [K07209; EC 2.7.11.10]
  IKBKG (107284206): NF-kappa-B essential modulator [K07210]
  GJA1 (107298330): gap junction alpha-1 protein [K07372]
  DSG2 (107292802): desmoglein-2 [K07597]
  107292943: desmoglein 4 [K07599]
  107292944: desmocollin 2 [K07601]
  107292945: desmocollin 2 [K07601]
  KRT18 (107288181): keratin, type I cytoskeletal 18 [K07604]
  107291485: keratin, type I cytoskeletal 18 [K07604]
  107303022: keratin, type I cytoskeletal 12-like [K07604]
  107303023: keratin, type I cytoskeletal 42-like [K07604]
  107303024: keratin, type I cytoskeletal 17-like [K07604]
  KRT24 (107303090): keratin, type I cytoskeletal 24 [K07604]
  107303091: keratin, type I cytoskeletal 10 [K07604]
  107303092: keratin, type I cytoskeletal 23 [K07604]
  107303093: keratin, type I cytoskeletal 10 [K07604]
  107303095: keratin, type I cytoskeletal 14 [K07604]
  107303119: keratin, type I cytoskeletal 12 [K07604]
  107303120: keratin, type I cytoskeletal 20-like [K07604]
  107303121: keratin, type I cytoskeletal 19 [K07604]
  107303122: keratin, type I cytoskeletal 17-like [K07604]
  107303123: keratin, type I cytoskeletal 14-like isoform X1 [K07604]
  107284963: keratin, type II cytoskeletal 5-like [K07605]
  107284973: keratin, type II cytoskeletal 4-like [K07605]
  107284982: keratin, type II cytoskeletal-like [K07605]
  107284991: keratin, type II cytoskeletal 6C-like [K07605]
  107285009: keratin, type II cytoskeletal 5 [K07605]
  107285020: keratin, type II cytoskeletal 5-like [K07605]
  KRT8 (107288180): keratin, type II cytoskeletal 8 [K07605]
  107291466: keratin, type II cytoskeletal 8 [K07605]
  107292785: LOW QUALITY PROTEIN: keratin, type II cytoskeletal cochleal-like [K07605]
  107292789: keratin, type II cytoskeletal 4-like [K07605]
  107292791: keratin, type II cytoskeletal cochleal [K07605]
  107292792: keratin, type II cytoskeletal 5-like isoform X1 [K07605]
  107292794: keratin, type II cytoskeletal 5 [K07605]
  107298626: keratin, type II cytoskeletal 5-like [K07605]
  107298627: keratin, type II cytoskeletal 6A [K07605]
  VIM (107283328): vimentin [K07606]
  DES (107288118): desmin [K07610]
  107282493: GTPase KRas [K07827]
  KRAS (107295639): GTPase KRas isoform X1 [K07827]
  107296269: GTPase KRas [K07827]
  NRAS (107284053): GTPase NRas [K07828]
  RRAS (107282439): ras-related protein R-Ras [K07830]
  RRAS2 (107294100): ras-related protein R-Ras2 [K07830]
  MRAS (107295186): ras-related protein M-Ras [K07831]
  RAC2 (107302789): ras-related C3 botulinum toxin substrate 2 [K07860]
  RAC3 (107288862): ras-related C3 botulinum toxin substrate 3 [K07861]
  LATS2 (107286110): serine/threonine-protein kinase LATS1/2 [K08791; EC 2.7.11.1]
  LATS1 (107287402): serine/threonine-protein kinase LATS1/2 [K08791; EC 2.7.11.1]
  CSNK1A1 (107290597): casein kinase I isoform X1 [K08957; EC 2.7.11.1]
  TEAD2 (107282494): transcriptional enhancer factor [K09448]
  TEAD3 (107289037): transcriptional enhancer factor [K09448]
  TEAD1 (107291085): transcriptional enhancer factor [K09448]
  JUP (107303097): junction plakoglobin [K10056]
  MYO1F (107282262): unconventional myosin-If [K10356]
  MYO1E (107283152): unconventional myosin-Ie [K10356]
  107286289: unconventional myosin-Id [K10356]
  MYO1H (107287296): unconventional myosin-Ih [K10356]
  107288512: unconventional myosin-Ia [K10356]
  MYO1B (107289222): unconventional myosin-Ib isoform X1 [K10356]
  MYO1C (107289559): unconventional myosin-Ic [K10356]
  107295576: unconventional myosin-Ie [K10356]
  107298846: unconventional myosin-Ig [K10356]
  107299943: unconventional myosin-Ig-like [K10356]
  MYO7A (107299722): unconventional myosin-VIIa [K10359]
  FMN1 (107287249): formin-1 [K10367]
  DSP (107282997): desmoplakin [K10381]
  PKP1 (107287794): plakophilin-1 [K10387]
  PKP2 (107287197): plakophilin-2 [K12642]
  ERBIN (107284189): erbb2-interacting protein [K12796]
  PPP1R1B (107303065): protein phosphatase 1 regulatory subunit 1B isoform X1 [K15494]
  YWHAG (107294564): 14-3-3 protein gamma [K16198]
  107299452: protocadherin alpha-C1-like [K16493]
  107299398: protocadherin beta-16-like [K16494]
  107299433: protocadherin beta-16-like [K16494]
  107299197: protocadherin gamma-C5-like [K16497]
  PCDH9 (107282976): protocadherin-9 isoform X1 [K16498]
  PCDH20 (107284438): protocadherin-20 [K16498]
  PCDH1 (107288771): protocadherin-1 [K16498]
  107295706: protocadherin-11 X-linked [K16498]
  PCDH7 (107299078): protocadherin-7 [K16498]
  PCDH8 (107283182): protocadherin 12/17/18, delta 2 [K16499]
  107283617: protocadherin 12/17/18, delta 2 [K16499]
  PCDH17 (107284434): protocadherin 12/17/18, delta 2 [K16499]
  PCDH10 (107285071): protocadherin 12/17/18, delta 2 [K16499]
  PCDH18 (107285355): protocadherin 12/17/18, delta 2 [K16499]
  PCDH19 (107291572): protocadherin 12/17/18, delta 2 [K16499, K28837]
  PCDH15 (107291337): protocadherin-15 [K16500]
  107292515: protocadherin-15 [K16500]
  FAT3 (107293906): protocadherin Fat 1/3 [K16506]
  FAT2 (107295505): protocadherin Fat 1/3 [K16506]
  FAT1 (107302651): protocadherin Fat 1/3 [K16506]
  DCHS1 (107288660): protocadherin-16/23 [K16507]
  107299354: LOW QUALITY PROTEIN: protocadherin Fat 4 [K16669]
  WTIP (107284074): Wilms tumor protein 1-interacting protein [K16682]
  LIMD1 (107293776): LIM domain-containing protein 1 [K16682]
  107288565: merlin [K16684]
  NF2 (107288785): merlin [K16684]
  WWC1 (107290454): protein KIBRA [K16685]
  SAV1 (107293427): scaffold protein salvador [K16686]
  YAP1 (107286354): transcriptional coactivator YAP1 [K16687]
  WWTR1 (107294131): WW domain-containing transcription regulator protein 1 [K16820]
  ACTR2 (107287052): actin-related protein 2 [K17260]
  ROCK2 (107294640): rho-associated protein kinase 2 [K17388; EC 2.7.11.39]
  ACTR3 (107289763): actin-related protein 3 [K18584]
  ACTR3B (107303329): actin-related protein 3B isoform X1 [K18584]
  SHOC2 (107289371): leucine-rich repeat protein SHOC2 [K19613]
  ANKRD6 (107288734): ankyrin repeat domain-containing protein 6 [K21435]
  USH1C (107297575): harmonin [K21877]
  USH1G (107286664): Usher syndrome type-1G protein [K21878]
  107283316: transmembrane channel-like protein 7 [K21988]
  TMC1 (107288104): transmembrane channel-like protein 1 [K21988]
  TMC3 (107291221): transmembrane channel-like protein 3 [K21988]
  TMC2 (107293462): transmembrane channel-like protein 2 [K21988]
  TMC6 (107294893): transmembrane channel-like protein 6 [K21988]
  TMC5 (107296944): transmembrane channel-like protein 5 [K21988]
  TMC7 (107296955): transmembrane channel-like protein 7 [K21988]
  CDH26 (107296405): cadherin 26 [K22658]
  LIMA1 (107302712): LIM domain and actin-binding protein 1 [K23026]
  EVL (107291275): Ena/VASP-like protein [K23487]
  107295838: catenin delta-2 [K23491]
  CIB2 (107299576): calcium and integrin-binding protein 2 [K23837]
  LHFPL2 (107284607): LHFPL tetraspan subfamily member 2 protein [K23893]
  107286568: LHFPL tetraspan subfamily member 5 protein-like [K23893]
  LHFPL6 (107289876): LHFPL tetraspan subfamily member 6 protein [K23893]
  LHFPL4 (107290923): LHFPL tetraspan subfamily member 4 protein [K23893]
  LHFPL5 (107292819): LHFPL tetraspan subfamily member 5 protein [K23893]
  107297207: LHFPL tetraspan subfamily member 3 protein-like [K23893]
  TMIE (107286001): transmembrane inner ear expressed protein [K23907]
  PKP3 (107291101): plakophilin 3 [K28841]
